Path2Models BMID000000141336: Styrene degradation
Organism: Ricinus communis
3 reactions and 4 genes.
The model assigns no subsystems; reactions are grouped by the KEGG pathway of their KEGG reaction, so a group may be only a fragment of its pathway. Arrows are two-way because the pipeline did not curate directions.

- 4-maleylacetoacetate <=> 4-fumarylacetoacetate(2-) in the intracellular. 4-Maleylacetoacetate cis-trans-isomerase (EC 5.2.1.2), encoded by LOC8262645 [RCOM_1299540] or LOC8289177 [RCOM_1612190].
- H2O + 4-fumarylacetoacetate(2-) <=> H(+) + acetoacetate + fumarate(2-) in the intracellular. 4-fumarylacetoacetate fumarylhydrolase (EC 3.7.1.2), encoded by LOC8284163 [RCOM_0670030].
- H(+) + 4-maleylacetoacetate <=> homogentisate + dioxygen in the intracellular. Homogentisate:oxygen 1,2-oxidoreductase (decyclizing) (EC 1.13.11.5), encoded by LOC8277926 [RCOM_1743950].